Fatty acid biosynthesis in Pipra filicauda

Class: Lipid metabolism. Proteins placed by automatic annotation (unreviewed entries).

Member: 3-hydroxyacyl-[acyl-carrier-protein] dehydratase (EC 4.2.1.59); 3-oxoacyl-[acyl-carrier-protein] reductase (EC 1.1.1.100); beta-ketoacyl-[acyl-carrier-protein] synthase I (EC 2.3.1.41); [acyl-carrier-protein] S-malonyltransferase (EC 2.3.1.39); enoyl-[acyl-carrier-protein] reductase (NADPH, Re-specific) (EC 1.3.1.39); enoyl-[acyl-carrier-protein] reductase (EC 1.3.1.104); oleoyl-[acyl-carrier-protein] hydrolase (EC 3.1.2.14); [acyl-carrier-protein] S-acetyltransferase (EC 2.3.1.38). Genes: FASN (A0A6J2GAC7)
  a (3R)-hydroxyacyl-[ACP] = a (2E)-enoyl-[ACP] + H2O [RHEA:13097]
  (3R)-hydroxydecanoyl-[ACP] = (2E)-decenoyl-[ACP] + H2O [RHEA:41860]
  a (3R)-hydroxyacyl-[ACP] + NADP(+) = a 3-oxoacyl-[ACP] + NADPH + H(+) [RHEA:17397]
  a fatty acyl-[ACP] + malonyl-[ACP] + H(+) = a 3-oxoacyl-[ACP] + holo-[ACP] + CO2 [RHEA:22836]
  holo-[ACP] + malonyl-CoA = malonyl-[ACP] + CoA [RHEA:41792]
  octanoyl-[ACP] + malonyl-[ACP] + H(+) = 3-oxodecanoyl-[ACP] + holo-[ACP] + CO2 [RHEA:41852]
  dodecanoyl-[ACP] + malonyl-[ACP] + H(+) = 3-oxotetradecanoyl-[ACP] + holo-[ACP] + CO2 [RHEA:41884]
  tetradecanoyl-[ACP] + malonyl-[ACP] + H(+) = 3-oxohexadecanoyl-[ACP] + holo-[ACP] + CO2 [RHEA:41900]
  hexanoyl-[ACP] + malonyl-[ACP] + H(+) = 3-oxooctanoyl-[ACP] + holo-[ACP] + CO2 [RHEA:41836]
  decanoyl-[ACP] + malonyl-[ACP] + H(+) = 3-oxododecanoyl-[ACP] + holo-[ACP] + CO2 [RHEA:41868]
  butanoyl-[ACP] + malonyl-[ACP] + H(+) = 3-oxohexanoyl-[ACP] + holo-[ACP] + CO2 [RHEA:41820]
  a 2,3-saturated acyl-[ACP] + NADP(+) = a (2E)-enoyl-[ACP] + NADPH + H(+) [RHEA:22564]
  (3R)-hydroxyhexadecanoyl-[ACP] = (2E)-hexadecenoyl-[ACP] + H2O [RHEA:41908]
  3-oxobutanoyl-[ACP] + NADPH + H(+) = (3R)-hydroxybutanoyl-[ACP] + NADP(+) [RHEA:41804]
  (2E)-butenoyl-[ACP] + NADPH + H(+) = butanoyl-[ACP] + NADP(+) [RHEA:41812]
  (3R)-hydroxyoctanoyl-[ACP] = (2E)-octenoyl-[ACP] + H2O [RHEA:41844]
  3-oxohexadecanoyl-[ACP] + NADPH + H(+) = (3R)-hydroxyhexadecanoyl-[ACP] + NADP(+) [RHEA:41904]
  (3R)-hydroxybutanoyl-[ACP] = (2E)-butenoyl-[ACP] + H2O [RHEA:41808]
  (3R)-hydroxydodecanoyl-[ACP] = (2E)-dodecenoyl-[ACP] + H2O [RHEA:41876]
  (3R)-hydroxyhexanoyl-[ACP] = (2E)-hexenoyl-[ACP] + H2O [RHEA:41828]
  3-oxodecanoyl-[ACP] + NADPH + H(+) = (3R)-hydroxydecanoyl-[ACP] + NADP(+) [RHEA:41856]
  (3R)-hydroxytetradecanoyl-[ACP] = (2E)-tetradecenoyl-[ACP] + H2O [RHEA:41892]
  3-oxohexanoyl-[ACP] + NADPH + H(+) = (3R)-hydroxyhexanoyl-[ACP] + NADP(+) [RHEA:41824]
  hexadecanoyl-[ACP] + malonyl-[ACP] + H(+) = 3-oxooctadecanoyl-[ACP] + holo-[ACP] + CO2 [RHEA:41916]
  3-oxooctanoyl-[ACP] + NADPH + H(+) = (3R)-hydroxyoctanoyl-[ACP] + NADP(+) [RHEA:41840]
  (2E)-octenoyl-[ACP] + NADPH + H(+) = octanoyl-[ACP] + NADP(+) [RHEA:41848]
  (3R)-hydroxyoctadecanoyl-[ACP] = (2E)-octadecenoyl-[ACP] + H2O [RHEA:41924]
  (2E)-octadecenoyl-[ACP] + NADPH + H(+) = octadecanoyl-[ACP] + NADP(+) [RHEA:41928]
  (2E)-tetradecenoyl-[ACP] + NADPH + H(+) = tetradecanoyl-[ACP] + NADP(+) [RHEA:41896]
  acetyl-[ACP] + malonyl-[ACP] + H(+) = 3-oxobutanoyl-[ACP] + holo-[ACP] + CO2 [RHEA:41800]
  3-oxotetradecanoyl-[ACP] + NADPH + H(+) = (3R)-hydroxytetradecanoyl-[ACP] + NADP(+) [RHEA:41888]
  hexadecanoyl-[ACP] + H2O = hexadecanoate + holo-[ACP] + H(+) [RHEA:41932]
  3-oxooctadecanoyl-[ACP] + NADPH + H(+) = (3R)-hydroxyoctadecanoyl-[ACP] + NADP(+) [RHEA:41920]
  (2E)-decenoyl-[ACP] + NADPH + H(+) = decanoyl-[ACP] + NADP(+) [RHEA:41864]
  (2E)-dodecenoyl-[ACP] + NADPH + H(+) = dodecanoyl-[ACP] + NADP(+) [RHEA:41880]
  3-oxododecanoyl-[ACP] + NADPH + H(+) = (3R)-hydroxydodecanoyl-[ACP] + NADP(+) [RHEA:41872]
  tetradecanoyl-[ACP] + H2O = tetradecanoate + holo-[ACP] + H(+) [RHEA:30123]
  (2E)-hexenoyl-[ACP] + NADPH + H(+) = hexanoyl-[ACP] + NADP(+) [RHEA:41832]
  (2E)-hexadecenoyl-[ACP] + NADPH + H(+) = hexadecanoyl-[ACP] + NADP(+) [RHEA:41912]
  holo-[ACP] + acetyl-CoA = acetyl-[ACP] + CoA [RHEA:41788]
Member: very-long-chain 3-oxoacyl-CoA synthase (EC 2.3.1.199). Genes: ELOVL4 (A0A6J2FW30), ELOVL7 (A0A6J2GV61), ELOVL1 (A0A6J2ITG1)
  a very-long-chain acyl-CoA + malonyl-CoA + H(+) = a very-long-chain 3-oxoacyl-CoA + CO2 + CoA [RHEA:32727]
Member: very-long-chain 3-oxoacyl-CoA synthase (EC 2.3.1.199). Genes: ELOVL6 (A0A6J2GQ35)
  a very-long-chain acyl-CoA + malonyl-CoA + H(+) = a very-long-chain 3-oxoacyl-CoA + CO2 + CoA [RHEA:32727]
  hexadecanoyl-CoA + malonyl-CoA + H(+) = 3-oxooctadecanoyl-CoA + CO2 + CoA [RHEA:35315]
  (9Z,12Z)-octadecadienoyl-CoA + malonyl-CoA + H(+) = (11Z,14Z)-3-oxoicosa-11,14-dienoyl-CoA + CO2 + CoA [RHEA:36503]
  (9Z,12Z,15Z)-octadecatrienoyl-CoA + malonyl-CoA + H(+) = (11Z,14Z,17Z)-3-oxoeicosatrienoyl-CoA + CO2 + CoA [RHEA:36523]
  (9Z)-octadecenoyl-CoA + malonyl-CoA + H(+) = 3-oxo-(11Z)-eicosenoyl-CoA + CO2 + CoA [RHEA:36511]
  (9Z)-hexadecenoyl-CoA + malonyl-CoA + H(+) = 3-oxo-(11Z)-octadecenoyl-CoA + CO2 + CoA [RHEA:39675]
  tetradecanoyl-CoA + malonyl-CoA + H(+) = 3-oxohexadecanoyl-CoA + CO2 + CoA [RHEA:39167]
  dodecanoyl-CoA + malonyl-CoA + H(+) = 3-oxotetradecanoyl-CoA + CO2 + CoA [RHEA:60140]
Member: [acyl-carrier-protein] S-malonyltransferase (EC 2.3.1.39). Genes: MCAT (A0A6J2HFL8), LOC113986010 (A0A7R5K8P8), LOC113986044 (A0A7R5K8U8)
  holo-[ACP] + malonyl-CoA = malonyl-[ACP] + CoA [RHEA:41792]
Member: very-long-chain (3R)-3-hydroxyacyl-CoA dehydratase (EC 4.2.1.134). Genes: HACD3 (A0A6J2G5K0), HACD2 (A0A6J2G6H2), HACD1 (A0A6J2GLU0), HACD4 (A0A6J2GSV1)
  a very-long-chain (3R)-3-hydroxyacyl-CoA = a very-long-chain (2E)-enoyl-CoA + H2O [RHEA:45812]
  (3R)-hydroxyhexadecanoyl-CoA = (2E)-hexadecenoyl-CoA + H2O [RHEA:39159]
